Ascorbate and aldarate metabolism in Meyerozyma guilliermondii (strain ATCC 6260 / CBS 566 / DSM 6381 / JCM 1539 / NBRC 10279 / NRRL Y-324)
Subsystem of Path2Models BMID000000141588, a genome-scale metabolic model of Meyerozyma guilliermondii (strain ATCC 6260 / CBS 566 / DSM 6381 / JCM 1539 / NBRC 10279 / NRRL Y-324). It holds 2 reactions and 4 genes.
The model assigns no subsystems; reactions are grouped by the KEGG pathway of their KEGG reaction, so a group may be only a fragment of its pathway. Arrows are two-way because the pipeline did not curate directions.

reaction | equation | compartment | EC | gene rule | PMID
MNXR5727_i: 2,5-dioxopentanoate:NADP+ 5-oxidoreductase | H2O + NADP(+) + 2,5-dioxopentanoate ⇌ 2 H(+) + 2-oxoglutarate + NADPH | intracellular | 1.2.1.-, 1.2.1.26, 1.2.1.3 | PGUG_02417 or PGUG_02735 or ALD5 or PGUG_05452 | -
MNXR31570_i: D-Glucuronolactone:NAD+ oxidoreductase | 3 H(+) + NADH(2-) + D-glucarate ⇌ D-glucurono-6,3-lactone + 2 H2O + NAD(+) | intracellular | 1.2.1.3 | PGUG_02417 or PGUG_02735 or ALD5 or PGUG_05452 | -